A KEGG organism pathway
Organism: Gilvimarinus japonicus (Prokaryotes > Bacteria > other Gammaproteobacteria > Gilvimarinus)
Derived from the reference map by orthology, which does not show that the pathway is active here.
Only part of this genome's gene assignments is listed here.

Genes:
* ribA (R50076_28300): GTP cyclohydrolase II [K01497; EC 3.5.4.25]
* R50076_19320: 3-deoxy-7-phosphoheptulonate synthase [K01626; EC 2.5.1.54]
* trpE (R50076_20190): anthranilate synthase component I [K01657; EC 4.1.3.27]
* R50076_20180: aminodeoxychorismate/anthranilate synthase component II [K01658; EC 4.1.3.27]
* R50076_23570: hypothetical protein [K01728; EC 4.2.2.2]
* fadD1 (R50076_12440): long-chain-fatty-acid---CoA ligase [K01897; EC 6.2.1.3]
* R50076_31520: ABC transporter substrate-binding protein [K02055]
* secA (R50076_07480): preprotein translocase subunit SecA [K03070; EC 7.4.2.8]
* secB (R50076_33140): preprotein translocase subunit SecB [K03071]
* secE (R50076_05530): preprotein translocase subunit SecE [K03073]
* secG (R50076_28140): preprotein translocase subunit SecG [K03075]
* secY (R50076_06220): preprotein translocase subunit SecY [K03076]
* ffh (R50076_18330): signal recognition particle subunit SRP54 [K03106; EC 3.6.5.4]
* yajC (R50076_18600): preprotein translocase subunit YajC [K03210]
* yidC (R50076_35760): YidC/Oxa1 family membrane protein insertase [K03217]
* hfq (R50076_29260): host factor-I protein [K03666]
* R50076_31810: DMT family transporter [K09936]
* ribD (R50076_28380): diaminohydroxyphosphoribosylaminopyrimidine deaminase / 5-amino-6-(5-phosphoribosylamino)uracil reductase [K11752; EC 3.5.4.26, 1.1.1.193]
* R50076_34520: efflux transporter outer membrane subunit [K18139]

Name of this pathway: Quorum sensing - Gilvimarinus japonicus
KEGG pathway gjp02024
Class: Cellular Processes > Cellular community - prokaryotes

Quorum sensing (QS) is a regulatory system that allows bacteria to share information about cell density and adjust gene expression accordingly. All QS bacteria produce and release chemical signal molecules called autoinducers (AIs) that increase in concentration as a function of cell density. The most commonly studied AIs belong to one of the following three categories: acylated homoserine lactones, also referred to as AI-1, used by Gram-negative bacteria; peptide signals, used by Gram-positive bacteria; and AI-2, used by both Gram-negative and Gram-positive bacteria. QS can be divided into at least 4 steps: production of AIs by the bacterial cell; release of AIs, either actively or passively, into the surrounding environment; recognition of AIs by specific receptors; and leading to changes in gene regulation once they exceed a threshold concentration. The processes controlled by QS include virulence, competence, conjugation, antibiotic production, motility, sporulation, and biofilm formation.
